23S rRNA modification in Sulfurimonas autotrophica DSM 16294

Genome GCF_000147355.1 (Campylobacterota); 5 of 12 orthologous groups present.

- RlmH, 23S rRNA pseudoU1915 N3-methylase RlmH (COG1576; EC 2.1.1.177): SAUT_RS05370 (WP_013326858.1, 152 aa)
- RlmK, 23S rRNA G2069 N7-methylase RlmK or C1962 C5-methylase RlmI (COG1092; EC 2.1.1.264): SAUT_RS04775 (WP_013326741.1, 304 aa), SAUT_RS06495 (WP_013327083.1, 399 aa)
- RlmN, 23S rRNA A2503 and tRNA A37 adenine C2-methylase RlmN (COG0820; EC 2.1.1.192): SAUT_RS10905 (WP_013327947.1, 364 aa)
- RlhA, 23S rRNA C2501 and tRNA U34 5'-hydroxylation protein RlhA/YrrN/YrrO (COG0826): SAUT_RS09180 (WP_013327606.1, 431 aa)
- RluA, 23S rRNA- or tRNA-specific pseudouridine synthase RluA (COG0564; EC 5.4.99.28;EC 5.4.99.29): SAUT_RS04140 (WP_013326613.1, 324 aa), SAUT_RS08940 (WP_013327558.1, 244 aa), SAUT_RS10915 (WP_245534108.1, 295 aa)
Not found in this genome: RlmE (COG0293), RlmF (COG3129), RlmJ (COG2961), RlmL (COG0116), RlmM (COG2933), MrnC (COG1939), YhaM (COG3481)
